L-proline biosynthesis in Magnetovibrio blakemorei

Class: Amino-acid biosynthesis. Proteins placed by automatic annotation (unreviewed entries).

Sub-pathway: L-glutamate 5-semialdehyde from L-glutamate
Step 1 of 2: glutamate 5-kinase (EC 2.7.2.11). Genes: proB (BEN30_09835, A0A1E5Q7G7)
  L-glutamate + ATP = L-glutamyl 5-phosphate + ADP [RHEA:14877]
Step 2 of 2: glutamate-5-semialdehyde dehydrogenase (EC 1.2.1.41). Genes: proA (BEN30_09840, A0A1E5Q7I8)
  L-glutamate 5-semialdehyde + phosphate + NADP(+) = L-glutamyl 5-phosphate + NADPH + H(+) [RHEA:19541]

Sub-pathway: L-proline from L-glutamate 5-semialdehyde
Step 1 of 1: pyrroline-5-carboxylate reductase (EC 1.5.1.2). Genes: proC (BEN30_09960, A0A1E5Q8H9)
  L-proline + NAD(+) = (S)-1-pyrroline-5-carboxylate + NADH + 2 H(+) [RHEA:14105]
  L-proline + NADP(+) = (S)-1-pyrroline-5-carboxylate + NADPH + 2 H(+) [RHEA:14109]
